Pathway: alpha-Linolenic acid metabolism - Microbacterium albipurpureum
KEGG pathway malp00592
Organism: Microbacterium albipurpureum (Prokaryotes > Bacteria > Actinomycetota > Microbacterium)
Derived from the reference map by orthology, which does not show that the pathway is active here.
Class: Metabolism > Lipid metabolism

[Reactions]
* OPC8-CoA => trans-2-Enoyl-OPC8-CoA. OPC8-CoA + FAD <=> trans-2-Enoyl-OPC8-CoA + FADH2 (R07888, EC 1.3.3.6). Catalysed by acyl-CoA oxidase: QSU92_08230.
* 3-Oxo-OPC8-CoA => OPC6-CoA. OPC6-CoA + Acetyl-CoA <=> CoA + 3-Oxo-OPC8-CoA (R07891, EC 2.3.1.16). Catalysed by acetyl-CoA acyltransferase: QSU92_06350, QSU92_16670.
* OPC6-CoA => trans-2-Enoyl-OPC6-CoA. OPC6-CoA + FAD <=> trans-2-Enoyl-OPC6-CoA + FADH2 (R07892, EC 1.3.3.6). Catalysed by acyl-CoA oxidase: QSU92_08230.
* 3-Oxo-OPC6-CoA => OPC4-CoA. OPC4-CoA + Acetyl-CoA <=> CoA + 3-Oxo-OPC6-CoA (R07895, EC 2.3.1.16). Catalysed by acetyl-CoA acyltransferase: QSU92_06350, QSU92_16670.
* OPC4-CoA => trans-2-Enoyl-OPC4-CoA. OPC4-CoA + FAD <=> trans-2-Enoyl-OPC4-CoA + FADH2 (R07896, EC 1.3.3.6). Catalysed by acyl-CoA oxidase: QSU92_08230.
* 3-Oxo-OPC4-CoA => (+)-7-Isojasmonic acid CoA. (+)-7-Isojasmonic acid CoA + Acetyl-CoA <=> CoA + 3-Oxo-OPC4-CoA (R07899, EC 2.3.1.16). Catalysed by acetyl-CoA acyltransferase: QSU92_06350, QSU92_16670.
